Pathway: Tyrosine metabolism - Maribacter hydrothermalis
KEGG pathway mart00350
Organism: Maribacter hydrothermalis (Prokaryotes > Bacteria > Bacteroidota > Maribacter)
Genes are placed on KEGG's reference pathway by orthology. The organism may not use every step.
Class: Metabolism > Amino acid metabolism

Tyrosine degradation, tyrosine => homogentisate (module M00044, partly present):
1) L-Tyrosine <=> 3-(4-Hydroxyphenyl)pyruvate. L-Tyrosine + 2-Oxoglutarate <=> 3-(4-Hydroxyphenyl)pyruvate + L-Glutamate (R00734, EC 2.6.1.1, 2.6.1.9). Catalysed by aspartate aminotransferase: BTR34_03635, BTR34_03935; histidinol-phosphate aminotransferase: BTR34_15665, BTR34_05515, BTR34_16935.
2) 3-(4-Hydroxyphenyl)pyruvate => Homogentisate. 3-(4-Hydroxyphenyl)pyruvate + Oxygen <=> Homogentisate + CO2 (R02521, EC 1.13.11.27). Catalysed by 4-hydroxyphenylpyruvate dioxygenase: BTR34_05510.
3) Homogentisate => 4-Maleylacetoacetate. Homogentisate + Oxygen <=> 4-Maleylacetoacetate (R02519, EC 1.13.11.5). Catalysed by homogentisate 1,2-dioxygenase: BTR34_05505.
4) 4-Maleylacetoacetate => 4-Fumarylacetoacetate. Reaction R03181. No gene is listed for this step.
5) 4-Fumarylacetoacetate => Acetoacetate + Fumarate. Acetoacetate + Fumarate <=> 4-Fumarylacetoacetate + H2O (R01364, EC 3.7.1.2). Catalysed by fumarylacetoacetase: BTR34_05500.

Further reactions:
* 3,4-Dihydroxy-L-phenylalanine => Dopamine. 3,4-Dihydroxy-L-phenylalanine <=> Dopamine + CO2 (R02080, EC 4.1.1.28). Catalysed by aromatic-L-amino-acid/L-tryptophan decarboxylase: BTR34_05280.
* L-Tyrosine => Tyramine. L-Tyrosine <=> Tyramine + CO2 (R00736, EC 4.1.1.28). Catalysed by aromatic-L-amino-acid/L-tryptophan decarboxylase: BTR34_05280.
* 3-Fumarylpyruvate => Pyruvate + Fumarate. 3-Fumarylpyruvate + H2O <=> Fumarate + Pyruvate (R01085, EC 3.7.1.20). Catalysed by fumarylpyruvate hydrolase: BTR34_18410.
* Succinate semialdehyde => Succinate. Succinate semialdehyde + NAD+ + H2O <=> Succinate + NADH + H+ (R00713, EC 1.2.1.16). Catalysed by succinate-semialdehyde dehydrogenase / glutarate-semialdehyde dehydrogenase: BTR34_07970, BTR34_17595.
* Succinate semialdehyde => Succinate. Succinate semialdehyde + NADP+ + H2O <=> Succinate + NADPH + H+ (R00714, EC 1.2.1.16, 1.2.1.79). Catalysed by succinate-semialdehyde dehydrogenase / glutarate-semialdehyde dehydrogenase: BTR34_07970, BTR34_17595.
